IMP biosynthesis via de novo pathway in Treponema phagedenis

Class: Purine metabolism. Proteins placed by automatic annotation (unreviewed entries).

Sub-pathway: IMP from 5-formamido-1-(5-phospho-D-ribosyl)imidazole-4-carboxamide
Step 1 of 1: IMP cyclohydrolase (EC 3.5.4.10); phosphoribosylaminoimidazolecarboxamide formyltransferase (EC 2.1.2.3). Genes: purH (TPHV1_30042, A0A0B7GX43)
  IMP + H2O = 5-formamido-1-(5-phospho-D-ribosyl)imidazole-4-carboxamide [RHEA:18445]
  (6R)-10-formyltetrahydrofolate + 5-amino-1-(5-phospho-beta-D-ribosyl)imidazole-4-carboxamide = 5-formamido-1-(5-phospho-D-ribosyl)imidazole-4-carboxamide + (6S)-5,6,7,8-tetrahydrofolate [RHEA:22192]

Sub-pathway: N(1)-(5-phospho-D-ribosyl)glycinamide from 5-phospho-alpha-D-ribose 1-diphosphate
Step 1 of 2: amidophosphoribosyltransferase (EC 2.4.2.14). Genes: purF (TPHV1_270017, A0A0B7GYQ4)
  5-phospho-beta-D-ribosylamine + L-glutamate + diphosphate = 5-phospho-alpha-D-ribose 1-diphosphate + L-glutamine + H2O [RHEA:14905]
Step 2 of 2: phosphoribosylamine--glycine ligase (EC 6.3.4.13). Genes: purD (TPHV1_30041, A0A0B7GZP3)
  5-phospho-beta-D-ribosylamine + glycine + ATP = N(1)-(5-phospho-beta-D-ribosyl)glycinamide + ADP + phosphate + H(+) [RHEA:17453]

Sub-pathway: N(2)-formyl-N(1)-(5-phospho-D-ribosyl)glycinamide from N(1)-(5-phospho-D-ribosyl)glycinamide (10-formyl THF route)
Step 1 of 1: phosphoribosylglycinamide formyltransferase 1 (EC 2.1.2.2). Genes: purN (TPHV1_180005, A0A0B7GRV5)
  N(1)-(5-phospho-beta-D-ribosyl)glycinamide + (6R)-10-formyltetrahydrofolate = N(2)-formyl-N(1)-(5-phospho-beta-D-ribosyl)glycinamide + (6S)-5,6,7,8-tetrahydrofolate + H(+) [RHEA:15053]

Sub-pathway: 5-amino-1-(5-phospho-D-ribosyl)imidazole from N(2)-formyl-N(1)-(5-phospho-D-ribosyl)glycinamide
Step 2 of 2: phosphoribosylformylglycinamidine cyclo-ligase (EC 6.3.3.1). Genes: purM (TPHV1_180004, A0A0B7GSA3)
  2-formamido-N(1)-(5-O-phospho-beta-D-ribosyl)acetamidine + ATP = 5-amino-1-(5-phospho-beta-D-ribosyl)imidazole + ADP + phosphate + H(+) [RHEA:23032]

Sub-pathway: 5-amino-1-(5-phospho-D-ribosyl)imidazole-4-carboxylate from 5-amino-1-(5-phospho-D-ribosyl)imidazole (N5-CAIR route)
Step 2 of 2: 5-(carboxyamino)imidazole ribonucleotide mutase (EC 5.4.99.18). Genes: purE (TPHV1_270016, A0A0B7GTV9)
  5-carboxyamino-1-(5-phospho-D-ribosyl)imidazole + H(+) = 5-amino-1-(5-phospho-D-ribosyl)imidazole-4-carboxylate [RHEA:13193]

Sub-pathway: 5-amino-1-(5-phospho-D-ribosyl)imidazole-4-carboxamide from 5-amino-1-(5-phospho-D-ribosyl)imidazole-4-carboxylate
Step 1 of 2: phosphoribosylaminoimidazolesuccinocarboxamide synthase (EC 6.3.2.6). Genes: purC (TPHV1_270014, A0A0B7GWX3)
  5-amino-1-(5-phospho-D-ribosyl)imidazole-4-carboxylate + L-aspartate + ATP = (2S)-2-[5-amino-1-(5-phospho-beta-D-ribosyl)imidazole-4-carboxamido]succinate + ADP + phosphate + 2 H(+) [RHEA:22628]
